One subsystem of EMBL GEMs Nocardia asteroides NBRC 15531, a genome-scale metabolic model of Nocardia asteroides NBRC 15531: 86 reactions and 66 genes.
The model file names no subsystems; reactions are grouped by the subsystem or pathway that their identifiers have in BiGG, VMH, KEGG or MetaCyc, so a group may be only a fragment of its pathway.

- Adenosine + H+ + H2O -> Inosine + Ammonium in the cytosol. Adenosine deaminase (EC 3.5.4.4), encoded by EL493_RS08950 [WP_030200358_1].
- H2O + Inosine -> Hypoxanthine + D-Ribose in the cytosol. Inosine hydrolase (EC 3.2.2.8), encoded by EL493_RS18925 [WP_019046882_1].
- H2O + Hypoxanthine + NAD+ -> H+ + NADH + Xanthine in the cytosol. Hypoxanthine dehydrogenase (EC 1.17.1.4), encoded by EL493_RS30015 [WP_019048890_1] or EL493_RS00840 [WP_019049540_1].
- Phosphate + Xanthosine <-> Alpha-D-Ribose 1-phosphate + Xanthine in the cytosol. Purine-nucleoside phosphorylase (Xanthosine) (EC 2.4.2.1), encoded by EL493_RS08995 [WP_022567360_1].
- Adenosine + Phosphate <-> Adenine + Alpha-D-Ribose 1-phosphate in the cytosol. Purine-nucleoside phosphorylase (Adenosine) (EC 2.4.2.1), encoded by EL493_RS08995 [WP_022567360_1].
- Adenine + H+ + H2O -> Hypoxanthine + Ammonium in the cytosol. Adenine deaminase (EC 3.5.4.2), encoded by EL493_RS28825 [WP_019048650_1].
- Hypoxanthine + 5-Phospho-alpha-D-ribose 1-diphosphate -> IMP + Diphosphate in the cytosol. Hypoxanthine phosphoribosyltransferase (Hypoxanthine) (EC 2.4.2.8), encoded by hpt [WP_019044626_1].
- Inosine + Phosphate <-> Hypoxanthine + Alpha-D-Ribose 1-phosphate in the cytosol. Purine-nucleoside phosphorylase (Inosine) (EC 2.4.2.15), encoded by EL493_RS08995 [WP_022567360_1].
- Deoxyinosine + Phosphate <-> 2-Deoxy-D-ribose 1-phosphate + Hypoxanthine in the cytosol. Purine-nucleoside phosphorylase (Deoxyinosine) (EC 2.4.2.4), encoded by EL493_RS08995 [WP_022567360_1].
- Deoxyadenosine + Phosphate <-> 2-Deoxy-D-ribose 1-phosphate + Adenine in the cytosol. Purine-nucleoside phosphorylase (Deoxyadenosine) (EC 2.4.2.1), encoded by EL493_RS08995 [WP_022567360_1].
- Deoxyguanosine + Phosphate <-> 2-Deoxy-D-ribose 1-phosphate + Guanine in the cytosol. Purine-nucleoside phosphorylase (Deoxyguanosine) (EC 2.4.2.4), encoded by EL493_RS08995 [WP_022567360_1].
- Phosphate + Thymidine <-> 2-Deoxy-D-ribose 1-phosphate + Thymine in the cytosol. Thymidine phosphorylase (EC 2.4.2.4), encoded by EL493_RS08940 [WP_019045268_1].
- Guanine + H+ + H2O -> Ammonium + Xanthine in the cytosol. Guanine deaminase (EC 3.5.4.3), encoded by EL493_RS12545 [WP_019045972_1] or EL493_RS00855 [WP_019049543_1].
- H2O + NAD+ + Xanthine -> H+ + NADH + Urate in the cytosol. Xanthine dehydrogenase (EC 1.17.1.4), encoded by WP_019047647.1 or EL493_RS30015 [WP_019048890_1] or EL493_RS00840 [WP_019049540_1].
- Guanosine + Phosphate <-> Guanine + Alpha-D-Ribose 1-phosphate in the cytosol. Purine-nucleoside phosphorylase (Guanosine) (EC 2.4.2.15), encoded by EL493_RS08995 [WP_022567360_1].
- Adenine + 5-Phospho-alpha-D-ribose 1-diphosphate -> AMP + Diphosphate in the cytosol. Adenine phosphoribosyltransferase (EC 2.4.2.8), encoded by EL493_RS24995 [WP_019047903_1].
- AMP + ATP <-> 2 ADP in the cytosol. Adenylate kinase (EC 2.7.4.3), encoded by EL493_RS07940 [WP_019045073_1].
- AMP + GTP <-> ADP + GDP in the cytosol. Adentylate kinase (GTP) (EC 2.7.4.4), encoded by EL493_RS07940 [WP_019045073_1].
- ATP -> CAMP + Diphosphate in the cytosol. Adenylate cyclase (EC 4.6.1.1), encoded by EL493_RS03965 [WP_019044299_1] or EL493_RS07385 [WP_019044971_1] or WP_019049683.1 or EL493_RS05740 [WP_030204170_1].
- CAMP + H2O -> AMP + H+ in the cytosol. 3',5'-cyclic-nucleotide phosphodiesterase (EC 3.1.4.53), encoded by EL493_RS04235 [WP_019044353_1] or EL493_RS22795 [WP_019047653_1].
- Adenosine + ATP -> ADP + AMP + H+ in the cytosol. Adenosine kinase (EC 2.7.1.74), encoded by WP_030204018.1.
- 2 ATP + H+ -> P1,P4-Bis(5'-adenosyl) tetraphosphate + Diphosphate in the cytosol. Ap4A synthetase (EC 2.7.7), encoded by lysS [WP_051719624_1].
- P1,P4-Bis(5'-adenosyl) tetraphosphate + H2O -> 2 ADP + 2 H+ in the cytosol. Ap4A hydrolase (EC 3.6.1.41), encoded by EL493_RS25130 [WP_019047930_1].
- ATP + H+ + H2O -> ITP + Ammonium in the cytosol. ATP amine hydrolysis (spontaneous) (EC 3.5.4.18), spontaneous (no gene).
- AMP + ITP <-> ADP + IDP in the cytosol. Adentylate kinase (ITP), encoded by EL493_RS07940 [WP_019045073_1].
- H2O + ITP -> H+ + IDP + Phosphate in the cytosol. Nucleoside-triphosphatase (ITP) (EC 3.6.1.5), encoded by WP_019048711.1 or rsgA [WP_022566516_1].
- H2O + ITP -> H+ + IMP + Diphosphate in the cytosol. Nucleoside triphosphate pyrophosphorylase (itp) (EC 3.6.1.8), encoded by rdgB [WP_022565461_1].
- Cytosine + H+ + H2O -> Ammonium + Uracil in the cytosol. Cytosine deaminase (EC 3.5.4.1), encoded by EL493_RS04870 [WP_030201814_1].
- H+ + NADH + O2 + Uracil -> NAD+ + Ureidoacrylate peracid in the cytosol. Pyrimidine oxygenase, encoded by (EL493_RS12240 [WP_019045912_1] and EL493_RS27780 [WP_019048450_1]) or (EL493_RS27780 [WP_019048450_1] and WP_022565824.1) or (EL493_RS16905 [WP_019050568_1] and WP_022565824.1).
- H2O + Ureidoacrylate peracid -> Carbamate + H+ + Peroxyaminoacrylate in the cytosol. Peroxyureidoacrylate hydrolase (EC 3.5.1.110), encoded by EL493_RS23575 [WP_019050266_1].
- Carbamate + 2 H+ -> CO2 + Ammonium in the cytosol. Carbamate deaminase (EC 4.2.1.104), spontaneous (no gene).
- NADH + Peroxyaminoacrylate -> 3-Aminoacrylate + H2O + NAD+ in the cytosol. Peroxyaminoacrylate reductase, encoded by EL493_RS04820 [WP_030201808_1].
- 3-Aminoacrylate + H+ + H2O -> Malonate semialdehyde + Ammonium in the cytosol. 3-aminoacrylate hydrolase (EC 3.5.1.-), encoded by WP_030203049.1.
- 5-Phospho-alpha-D-ribose 1-diphosphate + Uracil -> Diphosphate + UMP in the cytosol. Uracil phosphoribosyltransferase (EC 2.4.2.9), encoded by upp [WP_019045276_1] or pyrR [WP_019047823_1].
- H2O + UMP -> Phosphate + Uridine in the cytosol. 5'-nucleotidase (UMP) (EC 3.1.3.5), encoded by EL493_RS24410 [WP_019047786_1].
- ATP + Uridine -> ADP + H+ + UMP in the cytosol. Uridine kinase  ATPUridine (EC 2.7.1.48), encoded by EL493_RS19630 [WP_019047023_1] or EL493_RS31580 [WP_019049277_1].
- ATP + UMP <-> ADP + UDP in the cytosol. UMP kinase (EC 2.7.4.4), encoded by pyrH [WP_019048184_1] or cmk [WP_030203196_1].
- GTP + Uridine -> GDP + H+ + UMP in the cytosol. Uridine kinase (GTP:Uridine) (EC 2.7.1.48), encoded by EL493_RS19630 [WP_019047023_1] or EL493_RS31580 [WP_019049277_1].
- Cytidine + H+ + H2O -> Ammonium + Uridine in the cytosol. Cytidine deaminase (EC 3.5.4.5), encoded by EL493_RS32965 [WP_022567357_1].
- ATP + Cytidine -> ADP + CMP + H+ in the cytosol. ATP:cytidine 5'-phosphotransferase (EC 2.7.1.48), encoded by EL493_RS19630 [WP_019047023_1] or EL493_RS31580 [WP_019049277_1].
- Cytidine + GTP -> CMP + GDP + H+ in the cytosol. Cytidine kinase (GTP) (EC 2.7.1.48), encoded by EL493_RS19630 [WP_019047023_1] or EL493_RS31580 [WP_019049277_1].
- ATP + CMP <-> ADP + CDP in the cytosol. Cytidylate kinase (CMP) (EC 2.7.4.25), encoded by cmk [WP_030203196_1].
- ATP + CDP <-> ADP + CTP in the cytosol. Nucleoside-diphosphate kinase (ATP:CDP) (EC 2.7.4.6), encoded by ndk [WP_019045780_1].
- CTP + H2O -> CDP + H+ + Phosphate in the cytosol. Nucleoside-triphosphatase (CTP) (EC 3.6.1.5), encoded by WP_019048711.1 or rsgA [WP_022566516_1].
- CDP + Reduced thioredoxin -> DCDP + H2O + Oxidized thioredoxin in the cytosol. Ribonucleoside-diphosphate reductase (CDP) (EC 1.17.4.1), encoded by trxA [WP_019046377_1] or trxA [WP_019050115_1] or (nrdF [WP_019048442_1] and WP_019048453.1).
- ATP + DCMP <-> ADP + DCDP in the cytosol. Cytidylate kinase (dCMP) (EC 2.7.4.25), encoded by cmk [WP_030203196_1].
- ATP + DCDP <-> ADP + DCTP in the cytosol. Nucleoside-diphosphate kinase (ATP:dCDP) (EC 2.7.4.6), encoded by ndk [WP_019045780_1].
- DCTP + H+ + H2O -> DUTP + Ammonium in the cytosol. DCTP deaminase (EC 3.5.4.13), encoded by dcd [WP_022566664_1].
- DUTP + H2O -> DUMP + H+ + Diphosphate in the cytosol. DUTP diphosphatase (EC 3.6.1.23), encoded by dut [WP_019047975_1].
- DUMP + H2O -> Deoxyuridine + Phosphate in the cytosol. 5'-nucleotidase (dUMP) (EC 3.1.3.89), encoded by EL493_RS24410 [WP_019047786_1].
- ATP + Deoxyuridine -> ADP + DUMP + H+ in the cytosol. Deoxyuridine kinase (ATP:Deoxyuridine) (EC 2.7.1.21), no gene assigned.
- DUMP + 5,10-Methylenetetrahydrofolate -> 7,8-Dihydrofolate + DTMP in the cytosol. Thymidylate synthase (EC 2.1.1.45), encoded by EL493_RS31655 [WP_019049292_1] or EL493_RS16445 [WP_019050477_1].
- ATP + DTMP <-> ADP + DTDP in the cytosol. DTMP kinase (EC 2.7.4.9), encoded by EL493_RS29330 [WP_022567036_1].
- ATP + DTDP <-> ADP + DTTP in the cytosol. Nucleoside-diphosphate kinase (ATP:dTDP) (EC 2.7.4.6), encoded by ndk [WP_019045780_1].
- DTTP + H2O -> DTMP + H+ + Diphosphate in the cytosol. Nucleoside triphosphate pyrophosphorylase (dttp) (EC 3.6.1.19), encoded by EL493_RS30955 [WP_019049156_1].
- DTMP + H2O -> Phosphate + Thymidine in the cytosol. 5'-nucleotidase (dTMP) (EC 3.1.3.89), encoded by EL493_RS24410 [WP_019047786_1].
- ATP + DUDP <-> ADP + DUTP in the cytosol. Nucleoside-diphosphate kinase (ATP:dUDP) (EC 2.7.4.6), encoded by ndk [WP_019045780_1].
- DCTP + H2O -> DCMP + H+ + Diphosphate in the cytosol. Nucleoside triphosphate pyrophosphorylase (dctp) (EC 3.6.1.65), encoded by EL493_RS19665 [WP_019047030_1] or EL493_RS30955 [WP_019049156_1] or EL493_RS28205 [WP_022565480_1] or EL493_RS30600 [WP_022565809_1].
- CTP + H2O -> CMP + H+ + Diphosphate in the cytosol. Nucleoside triphosphate pyrophosphorylase (ctp) (EC 3.6.1.8), encoded by EL493_RS19665 [WP_019047030_1] or EL493_RS30955 [WP_019049156_1] or EL493_RS28205 [WP_022565480_1] or EL493_RS30600 [WP_022565809_1].
- Deoxyadenosine + H+ + H2O -> Deoxyinosine + Ammonium in the cytosol. Deoxyadenosine deaminase (EC 3.5.4.4), no gene assigned.
- 2 GTP -> 2 Diphosphate + Cyclic diguanosine monophosphate in the cytosol. Diguanylate cyclase, encoded by EL493_RS10055 [WP_019045479_1] or EL493_RS10310 [WP_019045531_1] or WP_019047320.1 or mtrA [WP_019048752_1] or EL493_RS29460 [WP_019048779_1] or EL493_RS31195 [WP_051719436_1] or EL493_RS01570 [WP_081723060_1].
- GTP + 2 H2O -> GMP + 2 H+ + 2 Phosphate in the cytosol. GTP diphosphohydrolase (EC 3.6.1.5), encoded by EL493_RS24935 [WP_019047891_1].
- ATP + GMP <-> ADP + GDP in the cytosol. Guanylate kinase (GMP:ATP) (EC 2.7.4.8), encoded by gmk [WP_019047813_1].
- GTP + H+ + H2O -> Ammonium + XTP in the cytosol. GTP amine hydrolysis (spontaneous), spontaneous (no gene).
- H2O + XTP -> H+ + Diphosphate + Xanthosine 5'-phosphate in the cytosol. Nucleoside triphosphate pyrophosphorylase (xtp) (EC 3.6.1.66), encoded by rdgB [WP_022565461_1].
- GTP -> 3',5'-Cyclic GMP + Diphosphate in the cytosol. Guanylate cyclase (EC 4.6.1.2), encoded by EL493_RS05740 [WP_030204170_1].
- 3',5'-Cyclic GMP + H2O -> GMP + H+ in the cytosol. 3',5'-cyclic-nucleotide phosphodiesterase (EC 3.1.4.35), encoded by EL493_RS22795 [WP_019047653_1].
- H2O + 5-Phosphoguanylyl(3->5)guanosine -> 2 GMP + H+ in the cytosol. Linear diguanylate phosphodiesterase, no gene assigned.
- ATP + GDP <-> ADP + GTP in the cytosol. Nucleoside-diphosphate kinase (ATP:GDP) (EC 2.7.4.6), encoded by ndk [WP_019045780_1].
- ATP + UDP <-> ADP + UTP in the cytosol. Nucleoside-diphosphate kinase (ATP:UDP) (EC 2.7.4.6), encoded by ndk [WP_019045780_1].
- H2O + UTP -> H+ + Diphosphate + UMP in the cytosol. Nucleoside triphosphate pyrophosphorylase (utp) (EC 3.6.1.8), encoded by EL493_RS30955 [WP_019049156_1].
- ATP + H+ + Nicotinate D-ribonucleotide <-> Deamino-NAD+ + Diphosphate in the cytosol. Nicotinate-nucleotide adenylyltransferase (EC 2.7.7.18), encoded by nadD [WP_022567189_1].
- GTP + H2O -> GDP + H+ + Phosphate in the cytosol. Nucleoside-triphosphatase (GTP) (EC 3.6.5.6), encoded by WP_019048711.1 or rsgA [WP_022566516_1].
- GTP + H2O -> GMP + H+ + Diphosphate in the cytosol. Nucleoside triphosphate pyrophosphorylase (gtp) (EC 3.6.1.8), encoded by EL493_RS06020 [WP_019044707_1] or EL493_RS30955 [WP_019049156_1] or EL493_RS28205 [WP_022565480_1].
- ATP + H2O -> AMP + H+ + Diphosphate in the cytosol. Nucleoside triphosphate pyrophosphorylase (atp) (EC 3.6.1.8), encoded by EL493_RS30955 [WP_019049156_1].
- GTP + H2O -> Guanosine + Inorganic triphosphate in the cytosol. Nucleoside triphosphate tripolyhydrolase, encoded by EL493_RS12155 [WP_019045895_1].
- ADP + Reduced thioredoxin -> DADP + H2O + Oxidized thioredoxin in the cytosol. Ribonucleoside-diphosphate reductase (ADP) (EC 1.17.4.1), encoded by trxA [WP_019046377_1] or trxA [WP_019050115_1].
- ATP + DADP <-> ADP + DATP in the cytosol. Nucleoside-diphosphate kinase (ATP:dADP) (EC 2.7.4.6), encoded by ndk [WP_019045780_1].
- DATP + H2O -> DAMP + H+ + Diphosphate in the cytosol. Nucleoside triphosphate pyrophosphorylase (datp) (EC 3.6.1.19), encoded by EL493_RS30955 [WP_019049156_1].
- GDP + Reduced thioredoxin -> DGDP + H2O + Oxidized thioredoxin in the cytosol. Ribonucleoside-diphosphate reductase (GDP) (EC 1.17.4.1), encoded by trxA [WP_019046377_1] or trxA [WP_019050115_1] or (nrdF [WP_019048442_1] and WP_019048453.1).
- ATP + DGMP <-> ADP + DGDP in the cytosol. Deoxyguanylate kinase (dGMP:ATP) (EC 2.7.4.8), encoded by gmk [WP_019047813_1].
- ATP + DGDP <-> ADP + DGTP in the cytosol. Nucleoside-diphosphate kinase (ATP:dGDP) (EC 2.7.4.6), encoded by ndk [WP_019045780_1].
- DGTP + H2O -> DGMP + H+ + Diphosphate in the cytosol. Nucleoside triphosphate pyrophosphorylase (dgtp) (EC 3.6.1.19), encoded by EL493_RS06020 [WP_019044707_1] or EL493_RS30955 [WP_019049156_1] or EL493_RS28205 [WP_022565480_1].
- DGTP + H2O -> Deoxyguanosine + Inorganic triphosphate in the cytosol. Nucleoside triphosphate tripolyhydrolase (EC 3.1.5.1), encoded by EL493_RS12155 [WP_019045895_1].
- Reduced thioredoxin + UDP -> DUDP + H2O + Oxidized thioredoxin in the cytosol. Ribonucleoside-diphosphate reductase (UDP) (EC 1.17.4.1), encoded by trxA [WP_019046377_1] or trxA [WP_019050115_1].
- ATP + Flavodoxin (reduced) - obsolete -> DATP + H2O + Flavodoxin (oxidized) - obsolete in the cytosol. Ribonucleoside-triphosphate reductase (ATP) (flavodoxin), no gene assigned.

Genes: WP_030203049.1, EL493_RS08950, EL493_RS28825, EL493_RS07940, EL493_RS03965, EL493_RS07385, WP_019049683.1, EL493_RS05740, WP_030204018.1, EL493_RS24995, EL493_RS25130, lysS, EL493_RS04870, EL493_RS32965, EL493_RS19630, EL493_RS31580, cmk, dcd, gmk, EL493_RS10055, EL493_RS10310, WP_019047320.1, mtrA, EL493_RS29460, EL493_RS31195, EL493_RS01570, EL493_RS29330, dut, EL493_RS24935, EL493_RS12545, EL493_RS00855, EL493_RS30015, EL493_RS00840, hpt, EL493_RS18925, ndk, nadD, EL493_RS24410, WP_019048711.1, rsgA, EL493_RS06020, EL493_RS30955, EL493_RS28205, rdgB, EL493_RS19665, EL493_RS30600, EL493_RS12155, EL493_RS04235, EL493_RS22795, EL493_RS04820, EL493_RS08995, EL493_RS12240, EL493_RS27780, WP_022565824.1, EL493_RS16905, trxA, nrdF, WP_019048453.1, EL493_RS08940, EL493_RS31655, EL493_RS16445, pyrH, upp, pyrR, EL493_RS23575, WP_019047647.1

Subsystem: Nucleotide Salvage Pathway